Alanine and aspartate metabolism in Haemophilus haemolyticus HK386
Subsystem of AGORA2 Haemophilus haemolyticus HK386, a genome-scale metabolic model of Haemophilus haemolyticus HK386, version 2.01. It holds 8 reactions and 9 genes.
Reactions are grouped by the subsystem they have in other AGORA2 strains.

- L-alanine <-> D-alanine in the cytoplasm. Alanine Racemase (EC 5.1.1.1), encoded by 1095742.3.583.peg.
- 2 D-alanine + ATP -> ADP + D-Alanyl-D-alanine + H+ + phosphate in the cytoplasm. D-alanine--D-alanine ligase (EC 6.3.2.4), no gene assigned.
- L-aspartate + ATP + L-citrulline -> AMP + N(omega)-(L-Arginino)succinate + H+ + Diphosphate in the cytoplasm. Argininosuccinate Synthase (EC 6.3.4.5), encoded by 1095742.3.683_23.peg.
- N(omega)-(L-Arginino)succinate <-> L-arginine + Fumarate in the cytoplasm. Argininosuccinate Lyase (EC 4.3.2.1), encoded by 1095742.3.272_26.peg or 1095742.3.66_25.peg.
- L-aspartate + ATP + Ammonium -> AMP + L-asparagine + H+ + Diphosphate in the cytoplasm. asparagine synthetase (EC 6.3.1.1), encoded by 1095742.3.384.peg.
- L-aspartate + ATP + Ammonium -> ADP + L-asparagine + H+ + phosphate in the cytoplasm. L Aspartate ammonia ligase ADP forming, irreversible, encoded by HMPREF1053_RS00630.
- L-aspartate -> Fumarate + Ammonium in the cytoplasm. L-aspartase (EC 4.3.1.1), encoded by WP_005644377.1 or HMPREF1053_RS07245.
- 2-Oxoglutarate + L-aspartate <-> L-glutamate + Oxaloacetate in the cytoplasm. Aspartate Transaminase (EC 2.6.1.1), encoded by 1095742.3.828.peg.

Genes: 1095742.3.583.peg, 1095742.3.272_26.peg, 1095742.3.66_25.peg, 1095742.3.683_23.peg, 1095742.3.384.peg, HMPREF1053_RS00630, WP_005644377.1, HMPREF1053_RS07245, 1095742.3.828.peg